Pathway: Flagellar assembly - Pampinifervens diazotrophicum
KEGG pathway pdiz02040
Organism: Pampinifervens diazotrophicum (Prokaryotes > Bacteria > Aquificota > Pampinifervens)
Projected from a reference pathway through KEGG orthologs, so not all of it need apply to this organism.
Only part of this genome's gene assignments is listed here.
Class: Cellular Processes > Cell motility

[Genes]
- flgB (IAE16_07425): flagellar basal-body rod protein FlgB [K02387]
- flgC (IAE16_07420): flagellar basal-body rod protein FlgC [K02388]
- IAE16_08965: flagellar hook capping FlgD N-terminal domain-containing protein [K02389]
- flgG (IAE16_06265): flagellar basal-body rod protein FlgG [K02392]
- flgK (IAE16_08585): flagellar hook-associated protein 1 [K02396]
- flhA (IAE16_05670): flagellar biosynthesis protein FlhA [K02400]
- flhB (IAE16_06235): flagellar biosynthesis protein FlhB [K02401]
- fliD (IAE16_01535): flagellar hook-associated protein 2 [K02407]
- fliE (IAE16_07415): flagellar hook-basal body complex protein FliE [K02408]
- fliF (IAE16_07410): flagellar M-ring protein FliF [K02409]
- fliG (IAE16_04935): flagellar motor switch protein FliG [K02410]
- IAE16_07405: FliM/FliN family flagellar motor switch protein [K02416]
- fliP (IAE16_06250): flagellar biosynthesis protein FliP [K02419]
- fliQ (IAE16_06245): flagellar biosynthesis protein FliQ [K02420]
- fliR (IAE16_06240): flagellar biosynthesis protein FliR [K02421]
